A KEGG organism pathway
Organism: Fulvivirga ulvae (Prokaryotes > Bacteria > Bacteroidota > Fulvivirga)
Projected from a reference pathway through KEGG orthologs, so not all of it need apply to this organism.

[Reaction sequence 1]
Step 1: L-Methionine => S-Adenosyl-L-methionine. Orthophosphate + Diphosphate + S-Adenosyl-L-methionine <=> ATP + L-Methionine + H2O (R00177, EC 2.5.1.6). Catalysed by S-adenosylmethionine synthetase: metK (LVD17_07845).
Step 2: S-Adenosyl-L-methionine => S-Adenosyl-L-homocysteine. S-Adenosyl-L-methionine + DNA cytosine <=> S-Adenosyl-L-homocysteine + 5-Methylcytosine in DNA (R04858, EC 2.1.1.37). Catalysed by DNA (cytosine-5)-methyltransferase 1: dcm (LVD17_22725).
Step 3: S-Adenosyl-L-homocysteine => L-Homocysteine. S-Adenosyl-L-homocysteine + H2O <=> Adenosine + L-Homocysteine (R00192, EC 3.13.2.1). Catalysed by adenosylhomocysteinase: ahcY (LVD17_13900).
Step 4: L-Serine + L-Homocysteine => L-Cystathionine. L-Serine + L-Homocysteine <=> L-Cystathionine + H2O (R01290, EC 4.2.1.22). Catalysed by cystathionine beta-synthase: LVD17_01215.

[Reaction sequence 2 (genes listed for only part of it)]
Step 1: L-Aspartate => 4-Phospho-L-aspartate. ATP + L-Aspartate <=> ADP + 4-Phospho-L-aspartate (R00480, EC 2.7.2.4). Catalysed by aspartate kinase: LVD17_03970, LVD17_06385; bifunctional aspartokinase / homoserine dehydrogenase 1: thrA (LVD17_11070).
Step 2: 4-Phospho-L-aspartate => L-Aspartate 4-semialdehyde. L-Aspartate 4-semialdehyde + Orthophosphate + NADP+ <=> 4-Phospho-L-aspartate + NADPH + H+ (R02291, EC 1.2.1.11). Catalysed by aspartate-semialdehyde dehydrogenase: LVD17_10005.
Step 3: L-Aspartate 4-semialdehyde <=> L-Homoserine. L-Homoserine + NAD+ <=> L-Aspartate 4-semialdehyde + NADH + H+ (R01773, EC 1.1.1.3). Catalysed by homoserine dehydrogenase: LVD17_06540; bifunctional aspartokinase / homoserine dehydrogenase 1: thrA. Alternatively: L-Homoserine + NADP+ <=> L-Aspartate 4-semialdehyde + NADPH + H+ (R01775, EC 1.1.1.3). Catalysed by homoserine dehydrogenase: LVD17_06540; bifunctional aspartokinase / homoserine dehydrogenase 1: thrA.
Step 4: L-Homoserine <=> O-Succinyl-L-homoserine. Succinyl-CoA + L-Homoserine <=> CoA + O-Succinyl-L-homoserine (R01777, EC 2.3.1.46). Catalysed by homoserine O-acetyltransferase/O-succinyltransferase: metX (LVD17_06535).
Step 5: O-Succinyl-L-homoserine => L-Cystathionine. Reaction R03260. No gene is listed for this step.
Step 6: From the product of step 3: L-Homoserine => O-Phospho-L-homoserine. ATP + L-Homoserine <=> ADP + O-Phospho-L-homoserine (R01771, EC 2.7.1.39). Catalysed by homoserine kinase: LVD17_11065.
Step 7: O-Phospho-L-homoserine => L-Cystathionine. Reaction R13363. No gene is listed for this step.
Step 8: L-Cystathionine => L-Homocysteine. L-Cystathionine + H2O <=> L-Homocysteine + Ammonia + Pyruvate (R01286, EC 4.4.1.13). Catalysed by cysteine-S-conjugate beta-lyase: LVD17_16000.
Step 9: L-Homocysteine => L-Methionine. 5-Methyltetrahydrofolate + L-Homocysteine <=> Tetrahydrofolate + L-Methionine (R00946, EC 2.1.1.13). Catalysed by 5-methyltetrahydrofolate--homocysteine methyltransferase: metH (LVD17_21215). Alternatively: 5-Methyltetrahydropteroyltri-L-glutamate + L-Homocysteine <=> Tetrahydropteroyltri-L-glutamate + L-Methionine (R04405, EC 2.1.1.14). Catalysed by 5-methyltetrahydropteroyltriglutamate--homocysteine methyltransferase: metE (LVD17_17560).

[Further reactions]
- S-Adenosyl-L-methionine => S-Adenosylmethioninamine. S-Adenosyl-L-methionine + H+ <=> S-Adenosylmethioninamine + CO2 (R00178, EC 4.1.1.50). Catalysed by S-adenosylmethionine decarboxylase: LVD17_04545.
- S-Adenosylmethioninamine => 5'-Methylthioadenosine. S-Adenosylmethioninamine + Putrescine <=> 5'-Methylthioadenosine + Spermidine (R01920, EC 2.5.1.16). Catalysed by spermidine synthase: LVD17_04550, LVD17_04565.
- L-Cystathionine <=> L-Cysteine. L-Cystathionine + H2O <=> L-Cysteine + Ammonia + 2-Oxobutanoate (R01001, EC 4.4.1.1). Catalysed by cystathionine gamma-lyase / homocysteine desulfhydrase: LVD17_07615.
- L-Serine <=> O-Acetyl-L-serine. L-Serine + Acetyl-CoA <=> O-Acetyl-L-serine + CoA (R00586, EC 2.3.1.30). Catalysed by serine O-acetyltransferase: LVD17_17440.
- L-Methionine => Methanethiol. L-Methionine + H2O <=> Methanethiol + Ammonia + 2-Oxobutanoate (R00654, EC 4.4.1.11). Catalysed by methionine-gamma-lyase: LVD17_11390.
- Methanethiol => L-Methionine. O-Acetyl-L-homoserine + Methanethiol <=> L-Methionine + Acetate (R00651, EC 2.5.1.49). Catalysed by O-acetylhomoserine (thiol)-lyase: LVD17_06530.
- L-Homoserine => O-Acetyl-L-homoserine. Acetyl-CoA + L-Homoserine <=> CoA + O-Acetyl-L-homoserine (R01776, EC 2.3.1.31). Catalysed by homoserine O-acetyltransferase/O-succinyltransferase: metX.
- O-Acetyl-L-homoserine => L-Homocysteine. O-Acetyl-L-homoserine + Hydrogen sulfide <=> L-Homocysteine + Acetate (R01287, EC 2.5.1.49). Catalysed by O-acetylhomoserine (thiol)-lyase: LVD17_06530.
- O-Acetyl-L-homoserine => L-Homocysteine. O-Acetyl-L-homoserine + Thiosulfate + Thioredoxin + H+ <=> L-Homocysteine + Sulfite + Thioredoxin disulfide + Acetate (R02026). Catalysed by O-acetylhomoserine (thiol)-lyase: LVD17_06530.
- 2-Oxobutanoate <=> (S)-2-Aminobutanoate. (S)-2-Aminobutanoate + 2-Oxoglutarate <=> 2-Oxobutanoate + L-Glutamate (R10991, EC 2.6.1.42). Catalysed by branched-chain amino acid aminotransferase: LVD17_03465, LVD17_04125, LVD17_08610, LVD17_14065.
- O-Succinyl-L-homoserine => L-Homocysteine. O-Succinyl-L-homoserine + Hydrogen sulfide <=> L-Homocysteine + Succinate (R01288, EC 2.5.1.-). Catalysed by O-succinylhomoserine sulfhydrylase: LVD17_03565.
- L-Cysteine <=> Pyruvate. L-Cysteine + H2O <=> Hydrogen sulfide + Pyruvate + Ammonia (R00782, EC 4.4.1.1, 4.4.1.13). Catalysed by cysteine-S-conjugate beta-lyase: LVD17_16000; cystathionine gamma-lyase / homocysteine desulfhydrase: LVD17_07615.
- 3-Sulfino-L-alanine => 3-Sulfinylpyruvate. 3-Sulfino-L-alanine + 2-Oxoglutarate <=> 3-Sulfinylpyruvate + L-Glutamate (R02619, EC 2.6.1.1). Catalysed by aspartate aminotransferase: LVD17_13110.
- Mercaptopyruvate => 3-Mercaptolactate. 3-Mercaptolactate + NAD+ <=> Mercaptopyruvate + NADH + H+ (R03104, EC 1.1.1.27). Catalysed by L-lactate dehydrogenase: LVD17_21455.
- Mercaptopyruvate => Pyruvate. Mercaptopyruvate + Thioredoxin <=> Hydrogen sulfide + Pyruvate + Thioredoxin disulfide (R03105, EC 2.8.1.2). Catalysed by thiosulfate/3-mercaptopyruvate sulfurtransferase: LVD17_20955.
- L-Cysteine <=> Mercaptopyruvate. L-Cysteine + 2-Oxoglutarate <=> Mercaptopyruvate + Glutamate (R00896, EC 2.6.1.1). Catalysed by aspartate aminotransferase: LVD17_13110.
- L-Cysteate <=> 3-Sulfopyruvate. L-Cysteate + 2-Oxoglutarate <=> 3-Sulfopyruvate + L-Glutamate (R02433, EC 2.6.1.1). Catalysed by aspartate aminotransferase: LVD17_13110.
- L-Cystine => Thiocysteine. L-Cystine + H2O <=> Pyruvate + Ammonia + Thiocysteine (R02408, EC 4.4.1.1, 4.4.1.13). Catalysed by cysteine-S-conjugate beta-lyase: LVD17_16000; cystathionine gamma-lyase / homocysteine desulfhydrase: LVD17_07615.
- L-Serine => Dehydroalanine. L-Serine <=> Dehydroalanine + H2O (R00590, EC 4.3.1.17). Catalysed by L-serine dehydratase: sdaAA (LVD17_06270), sdaAB (LVD17_21635).
- O-Phospho-L-serine <=> 3-Phosphonooxypyruvate. O-Phospho-L-serine + 2-Oxoglutarate <=> 3-Phosphonooxypyruvate + L-Glutamate (R04173, EC 2.6.1.52). Catalysed by phosphoserine aminotransferase: LVD17_21800.
- 3-Phosphonooxypyruvate <=> 3-Phospho-D-glycerate. 3-Phospho-D-glycerate + NAD+ <=> 3-Phosphonooxypyruvate + NADH + H+ (R01513, EC 1.1.1.95). Catalysed by D-3-phosphoglycerate dehydrogenase / 2-oxoglutarate reductase: LVD17_01480, serA (LVD17_24765), LVD17_25510.
- 1-Aminocyclopropane-1-carboxylate => 2-Oxobutanoate. 1-Aminocyclopropane-1-carboxylate + H2O <=> 2-Oxobutanoate + Ammonia (R00997, EC 3.5.99.7). Catalysed by 1-aminocyclopropane-1-carboxylate deaminase: LVD17_08670.
- O-Acetyl-L-serine => S-Sulfo-L-cysteine. O-Acetyl-L-serine + Thiosulfate <=> S-Sulfo-L-cysteine + Acetate (R03132, EC 2.5.1.144). Catalysed by S-sulfo-L-cysteine synthase (O-acetyl-L-serine-dependent): cysM (LVD17_17435).
- L-Methionine S-oxide => L-Methionine. L-Methionine + Thioredoxin disulfide + H2O <=> L-Methionine S-oxide + Thioredoxin (R02025, EC 1.8.4.14). Catalysed by L-methionine (R)-S-oxide reductase: LVD17_10900.
- (2R)-3-Sulfolactate <=> 3-Sulfopyruvate. (2R)-3-Sulfolactate + NAD+ <=> 3-Sulfopyruvate + NADH + H+ (R07136, EC 1.1.1.37). Catalysed by malate dehydrogenase: mdh (LVD17_13980).

The pathway described above: Cysteine and methionine metabolism - Fulvivirga ulvae
KEGG pathway fua00270
Class: Metabolism > Amino acid metabolism

[Modules complete in this genome]
- Methionine degradation (M00035)
